MapMan bin: Photosynthesis > photophosphorylation > photosystem II > LHC-II complex > component LHCb5
Species: Lotus japonicus
Database: MapMan bin assignment (PLAZA 5.0)
Identifier: 1.1.1.1.3
Parent bin: Photosynthesis > photophosphorylation > photosystem II > LHC-II complex

Genes assigned to this bin (1):
- Lj2g0015067
